Murein Recycling in Marinobacter adhaerens HP15
Subsystem of EMBL GEMs Marinobacter adhaerens HP15, a genome-scale metabolic model of Marinobacter adhaerens HP15. It holds 26 reactions and 18 genes.
The model file names no subsystems; reactions are grouped by the subsystem or pathway that their identifiers have in BiGG, VMH, KEGG or MetaCyc, so a group may be only a fragment of its pathway.

- H2O + Two disacharide linked murein units, pentapeptide crosslinked tetrapeptide (A2pm->D-ala) (middle of chain) -> Two linked disacharide pentapeptide and tetrapeptide murein units (uncrosslinked, middle of chain) in the periplasm. Murein D,D-endopeptidase (murein5px4p) (periplasm), encoded by WP_014576318.1 or pbpG [WP_041645681_1].
- H2O + Three disacharide linked murein units (tetrapeptide crosslinked tetrapeptide (A2pm->D-ala) & tetrapeptide corsslinked tetrapeptide (A2pm->D-ala)) (middle of chain) -> Three disacharide linked murein units (tetrapeptide crosslinked tetrapeptide (A2pm->D-ala), one uncrosslinked tetrapaptide) (middle of chain) in the periplasm. Murein D,D-endopeptidase (murein4px4px4p) (periplasm), encoded by WP_014576318.1 or pbpG [WP_041645681_1].
- Three disacharide linked murein units (tetrapeptide crosslinked tetrapeptide (A2pm->D-ala), one uncrosslinked tetrapaptide) (middle of chain) -> N-Acetyl-D-glucosamine(anhydrous)N-Acetylmuramyl-tetrapeptide + Two disacharide linked murein units, tetrapeptide corsslinked tetrapeptide (A2pm->D-ala) (middle of chain) in the periplasm. Murein lytic transglycosylase (murein4px4p4p) (periplasm), encoded by mltF [WP_014576686_1] or KQ249_RS13165 [WP_014577170_1] or KQ249_RS17495 [WP_014577951_1] or KQ249_RS00130 [WP_014578539_1].
- N-Acetyl-D-glucosamine(anhydrous)N-Acetylmuramyl-tetrapeptide + H2O -> L-alanine-D-glutamate-meso-2,6-diaminoheptanedioate-D-alanine + N-Acetyl-D-glucosamine(anhydrous)N-Acetylmuramic acid in the periplasm. N-Acetyl-D-glucosamine(anhydrous)N-Acetylmuramyl-tetrapeptide amidase (periplasm), encoded by KQ249_RS16645 [WP_014577795_1].
- N-Acetyl-D-glucosamine(anhydrous)N-Acetylmuramic acid [periplasm] + H+ [periplasm] -> N-Acetyl-D-glucosamine(anhydrous)N-Acetylmuramic acid [cytosol] + H+ [cytosol]. GlcNAc-anhMurNAc transport in via proton symport (periplasm), encoded by WP_041646278.1.
- N-Acetyl-D-glucosamine(anhydrous)N-Acetylmuramic acid + H2O -> N-Acetyl-D-glucosamine + 1,6-anhydrous-N-Acetylmuramate in the cytosol. N-Acetyl-D-glucosamine(anhydrous)N-Acetylmuramyl beta -1,4-N-acetylglucosaminidase, encoded by KQ249_RS12695 [WP_014577091_1].
- N-Acetyl-D-glucosamine + ATP -> N-Acetyl-D-glucosamine 6-phosphate + ADP + H+ in the cytosol. N-acetylglucosamine kinase (EC 2.7.1.59), no gene assigned.
- 1,6-anhydrous-N-Acetylmuramate + ATP + H2O -> N-acetylmuramate 6-phosphate + ADP + H+ in the cytosol. 1,6-anhydrous-N-Acetylmuramate kinase, encoded by KQ249_RS05845 [WP_014575941_1].
- N-Acetyl-D-glucosamine(anhydrous)N-Acetylmuramyl-tetrapeptide [periplasm] + H+ [periplasm] -> N-Acetyl-D-glucosamine(anhydrous)N-Acetylmuramyl-tetrapeptide [cytosol] + H+ [cytosol]. GlcNAc-anhMurNAc tetrapeptide transport in via proton symport (periplasm), encoded by WP_041646278.1.
- N-Acetyl-D-glucosamine(anhydrous)N-Acetylmuramyl-tetrapeptide + H2O -> L-alanine-D-glutamate-meso-2,6-diaminoheptanedioate-D-alanine + N-Acetyl-D-glucosamine(anhydrous)N-Acetylmuramic acid in the cytosol. N-Acetyl-D-glucosamine(anhydrous)N-Acetylmuramyl-tetrapeptide amidase, encoded by WP_014576740.1.
- L-alanine-D-glutamate-meso-2,6-diaminoheptanedioate-D-alanine + ATP + UDP-N-acetylmuramate -> ADP + H+ + Phosphate + UDP-N-acetylmuramoyl-L-alanyl-D-gamma-glutamyl-meso-2,6-diaminopimelate-D-alanine in the cytosol. UDP-N-acetylmuramate:L-alanyl-gamma-D-glutamyl-meso-diaminopimelate-D-alanine ligase, encoded by mpl [WP_014576137_1].
- H2O + UDP-N-acetylmuramoyl-L-alanyl-D-gamma-glutamyl-meso-2,6-diaminopimelate-D-alanine -> D-Alanine + UDP-N-acetylmuramoyl-L-alanyl-D-gamma-glutamyl-meso-2,6-diaminopimelate in the cytosol. UDP-N-acetylmuramoyl-L-alanyl-D-gamma-glutamyl-meso-2,6-diaminopimelate-D-alanine L,D-carboxypeptidase, no gene assigned.
- N-Acetyl-D-glucosamine(anhydrous)N-Acetylmuramyl-tetrapeptide + H2O -> N-Acetyl-D-glucosamine + 1,6-anhydrous-N-Acetylmuramyl-tetrapeptide in the cytosol. N-Acetyl-D-glucosamine(anhydrous)N-Acetylmuramyl-tetrapeptide beta -1,4-N-acetylglucosaminidase, encoded by KQ249_RS12695 [WP_014577091_1].
- 1,6-anhydrous-N-Acetylmuramyl-tetrapeptide + H2O -> L-alanine-D-glutamate-meso-2,6-diaminoheptanedioate-D-alanine + 1,6-anhydrous-N-Acetylmuramate in the cytosol. Anhydrous-N-Acetylmuramyl-tetrapeptide amidase, encoded by WP_014576740.1.
- H2O + Two disacharide linked murein units, tetrapeptide corsslinked tetrapeptide (A2pm->D-ala) (middle of chain) -> Two linked disacharide tetrapeptide murein units (uncrosslinked, middle of chain) in the periplasm. Murein D,D-endopeptidase (murein4px4p) (periplasm), encoded by WP_014576318.1 or pbpG [WP_041645681_1].
- Two linked disacharide tetrapeptide murein units (uncrosslinked, middle of chain) -> 2 N-Acetyl-D-glucosamine(anhydrous)N-Acetylmuramyl-tetrapeptide in the periplasm. Murein lytic transglycosylase (murein4p4p) (periplasm), encoded by mltF [WP_014576686_1] or KQ249_RS13165 [WP_014577170_1] or KQ249_RS17495 [WP_014577951_1] or KQ249_RS00130 [WP_014578539_1].
- H2O + Two disacharide linked murein units, pentapeptide corsslinked tripeptide (A2pm->A2pm) (middle of chain) -> Two linked disacharide pentapeptide and tripeptide murein units (uncrosslinked, middle of chain) in the periplasm. Murein L,D-endopeptidase (murein5px3p) (periplasm), encoded by KQ249_RS06990 [WP_014576111_1] or KQ249_RS10185 [WP_014576666_1] or KQ249_RS15230 [WP_014577547_1] or KQ249_RS17420 [WP_014577939_1] or KQ249_RS19115 [WP_014578244_1] or KQ249_RS05850 [WP_041644917_1].
- Two linked disacharide tetrapeptide and tripeptide murein units (uncrosslinked, middle of chain) -> N-Acetyl-D-glucosamine(anhydrous)N-Acetylmuramyl-tripeptide + N-Acetyl-D-glucosamine(anhydrous)N-Acetylmuramyl-tetrapeptide in the periplasm. Murein lytic transglycosylase (murein4p3p) (periplasm), encoded by mltF [WP_014576686_1] or KQ249_RS13165 [WP_014577170_1] or KQ249_RS17495 [WP_014577951_1] or KQ249_RS00130 [WP_014578539_1].
- N-Acetyl-D-glucosamine(anhydrous)N-Acetylmuramyl-tripeptide + H2O -> L-alanine-D-glutamate-meso-2,6-diaminoheptanedioate + N-Acetyl-D-glucosamine(anhydrous)N-Acetylmuramic acid in the periplasm. N-Acetyl-D-glucosamine(anhydrous)N-Acetylmuramyl-tripeptide amidase (periplasm), encoded by KQ249_RS16645 [WP_014577795_1].
- ATP [cytosol] + H2O [cytosol] + L-alanine-D-glutamate-meso-2,6-diaminoheptanedioate [periplasm] -> L-alanine-D-glutamate-meso-2,6-diaminoheptanedioate [cytosol] + ADP [cytosol] + H+ [cytosol] + Phosphate [cytosol]. Tripeptide (LalaDgluMdap) transport via ABC system (periplasm), no gene assigned.
- L-alanine-D-glutamate-meso-2,6-diaminoheptanedioate + ATP + UDP-N-acetylmuramate -> ADP + H+ + Phosphate + UDP-N-acetylmuramoyl-L-alanyl-D-gamma-glutamyl-meso-2,6-diaminopimelate in the cytosol. UDP-N-acetylmuramate:L-alanyl-gamma-D-glutamyl-meso-diaminopimelate ligase, encoded by mpl [WP_014576137_1].
- N-Acetyl-D-glucosamine(anhydrous)N-Acetylmuramyl-tripeptide [periplasm] + H+ [periplasm] -> N-Acetyl-D-glucosamine(anhydrous)N-Acetylmuramyl-tripeptide [cytosol] + H+ [cytosol]. GlcNAc-anhMurNAc tripeptide transport in via proton symport (periplasm), encoded by WP_041646278.1.
- N-Acetyl-D-glucosamine(anhydrous)N-Acetylmuramyl-tripeptide + H2O -> L-alanine-D-glutamate-meso-2,6-diaminoheptanedioate + N-Acetyl-D-glucosamine(anhydrous)N-Acetylmuramic acid in the cytosol. N-Acetyl-D-glucosamine(anhydrous)N-Acetylmuramyl-tripeptide amidase, encoded by WP_014576740.1.
- N-Acetyl-D-glucosamine(anhydrous)N-Acetylmuramyl-tripeptide + H2O -> N-Acetyl-D-glucosamine + 1,6-anhydrous-N-Acetylmuramyl-tripeptide in the cytosol. N-Acetyl-D-glucosamine(anhydrous)N-Acetylmuramyl-tripeptide beta -1,4-N-acetylglucosaminidase, encoded by KQ249_RS12695 [WP_014577091_1].
- 1,6-anhydrous-N-Acetylmuramyl-tripeptide + H2O -> L-alanine-D-glutamate-meso-2,6-diaminoheptanedioate + 1,6-anhydrous-N-Acetylmuramate in the cytosol. Anhydrous-N-Acetylmuramyl-tripeptide amidase, encoded by WP_014576740.1.
- Two linked disacharide tripeptide murein units (uncrosslinked, middle of chain) -> 2 N-Acetyl-D-glucosamine(anhydrous)N-Acetylmuramyl-tripeptide in the periplasm. Murein lytic transglycosylase (murein3p3p) (periplasm), encoded by mltF [WP_014576686_1] or KQ249_RS13165 [WP_014577170_1] or KQ249_RS17495 [WP_014577951_1] or KQ249_RS00130 [WP_014578539_1].

Genes: WP_014576740.1, KQ249_RS16645, KQ249_RS12695, WP_041646278.1, KQ249_RS05845, WP_014576318.1, pbpG, KQ249_RS06990, KQ249_RS10185, KQ249_RS15230, KQ249_RS17420, KQ249_RS19115, KQ249_RS05850, mltF, KQ249_RS13165, KQ249_RS17495, KQ249_RS00130, mpl